# Exopolysaccharide biosynthesis - Neisseria weixii
KEGG pathway nwx00543
Organism: Neisseria weixii (Prokaryotes > Bacteria > Betaproteobacteria > Neisseria)
The steps and any description are KEGG's general ones. This genome's genes are matched to them by orthology.
Class: Metabolism > Glycan biosynthesis and metabolism

Extracellular polysaccharides or exopolysaccharides (EPS) are diverse macromolecules synthesized by microorganisms and secreted into the surrounding environment. Major parts of biofilms for bacterial communities are formed by exopolysaccharides, such as colonic acid, alginate, Psl polysaccharide, poly-N-acetyl-glucosamine and vibrio polysaccharide. Other examples of EPSs include amylovoran and stewartan in plant-pathogenic bacteria, as well as industrially used xanthan.

## Genes
* pgaC (CGZ65_02610): poly-beta-1,6 N-acetyl-D-glucosamine synthase [K11936; EC 2.4.1.-]
* cysE (CGZ65_11510): serine O-acetyltransferase [K00640; EC 2.3.1.30]
